Pathway: Mycolic acid biosynthesis - Sulfitobacter indolifex
KEGG pathway sinl00074
Organism: Sulfitobacter indolifex (Prokaryotes > Bacteria > Alphaproteobacteria > Sulfitobacter)
Genes are placed on KEGG's reference pathway by orthology. The organism may not use every step.
Class: Metabolism > Lipid metabolism

## Reactions
Malonyl-CoA + Acyl-carrier protein => Malonyl-[acyl-carrier protein]. Malonyl-CoA + Acyl-carrier protein <=> CoA + Malonyl-[acyl-carrier protein] (R01626, EC 2.3.1.39). Catalysed by [acyl-carrier-protein] S-malonyltransferase: fabD (DSM14862_01848).
Apo-[acyl-carrier protein] => Acyl-carrier protein. CoA + Apo-[acyl-carrier protein] <=> Adenosine 3',5'-bisphosphate + Acyl-carrier protein (R01625, EC 2.7.8.7). Catalysed by holo-[acyl-carrier protein] synthase: acpS (DSM14862_03074).

## Other genes on the map
acpP_1 (DSM14862_01542): Acyl carrier protein [K02078]
acpP_2 (DSM14862_01844): Acyl carrier protein [K02078]
